Organism: Mus musculus (translated from human by orthology)

Regulation collected from pathway and interaction resources:
Foxp3 (Forkhead box protein P3) regulates transcription of [this gene product] [HTRIdb; PMID 20554955]
Binding partners, no direction known: Arrdc3 [HuRI, IntAct; PMID 25416956, 32296183]; Fam168a [HuRI, IntAct; PMID 25416956, 31515488]; Ubc [HINT, Lit-BM-17; PMID 18954305, 23827681, 25590432, 29576527]

Target: Otub2
Identifier: Q9CQX0
Protein name: Ubiquitin thioesterase OTUB2